MapMan bin: Protein biosynthesis > ribosome biogenesis > small ribosomal subunit (SSU) > SSU processome > pre-40S ribosomal subunit nuclear assembly > assembly factor (UTP11)
Species: Manihot esculenta
Database: MapMan bin assignment (MapMan store resource 540)
Identifier: 17.1.3.2.1.12
Parent bin: Protein biosynthesis > ribosome biogenesis > small ribosomal subunit (SSU) > SSU processome > pre-40S ribosomal subunit nuclear assembly

Genes assigned to this bin (1):
- LOC110625460 (probable U3 small nucleolar RNA-associated protein 11)
